# Taurine and hypotaurine metabolism - Candidatus Reidiella endopervernicosa
KEGG pathway rev00430
Organism: Candidatus Reidiella endopervernicosa (Prokaryotes > Bacteria > other Gammaproteobacteria > Reidiella)
Derived from the reference map by orthology, which does not show that the pathway is active here.
Class: Metabolism > Metabolism of other amino acids

Reactions:
Taurine => 5-L-Glutamyl-taurine. (5-L-Glutamyl)-peptide + Taurine <=> Peptide + 5-L-Glutamyl-taurine (R01687, EC 2.3.2.2). Catalysed by gamma-glutamyltranspeptidase / glutathione hydrolase: HUE57_05075, HUE57_05085.
L-Alanine <=> Pyruvate. L-Alanine + NAD+ + H2O <=> Pyruvate + Ammonia + NADH + H+ (R00396, EC 1.4.1.1). Catalysed by alanine dehydrogenase: ald (HUE57_10895).
